Galactose metabolism - Cylindrospermopsis raciborskii
KEGG pathway crk00052
Organism: Cylindrospermopsis raciborskii (Prokaryotes > Bacteria > Cyanobacteriota > Cylindrospermopsis)
Projected from a reference pathway through KEGG orthologs, so not all of it need apply to this organism.
Class: Metabolism > Carbohydrate metabolism

## UDP-Galf biosynthesis, UDP-Glc => UDP-Galf (module M01004, complete in this genome)
Step 1: UDP-glucose <=> UDP-alpha-D-galactose (R00291, EC 5.1.3.2). Catalysed by UDP-glucose 4-epimerase: galE (L3I90_02410), galE (L3I90_05405), L3I90_05460.
Step 2: UDP-alpha-D-galactose <=> UDP-alpha-D-galactofuranose (R00505, EC 5.4.99.9). Catalysed by UDP-galactopyranose mutase: glf (L3I90_09510).

## Further reactions
D-Tagatose 6-phosphate <=> D-Tagatose 1,6-bisphosphate. D-Tagatose 6-phosphate + ATP <=> D-Tagatose 1,6-bisphosphate + ADP (R03236, EC 2.7.1.11). Catalysed by ATP-dependent phosphofructokinase / diphosphate-dependent phosphofructokinase: L3I90_15330.
alpha-D-Glucose <=> alpha-D-Glucose 6-phosphate. ATP + alpha-D-Glucose <=> ADP + alpha-D-Glucose 6-phosphate (R01786, EC 2.7.1.2). Catalysed by glucokinase: L3I90_15380; glucokinase: L3I90_02345, L3I90_07560.

## Modules complete in this genome
UDP-Galf biosynthesis, UDP-Glc => UDP-Galf (M01004)
